salvage pathways of purine nucleosides

Organism: Oryza sativa japonica Nipponbare
Source: RiceCyc 3.0 (computationally predicted pathway/genome database)

Reactions in order:
1. inosine + phosphate => ribose-1-phosphate + hypoxanthine (EC 2.4.2.-; INOPHOSPHOR-RXN)
   no enzyme is linked to this step in the database
   follows step 7
2. 5-phosphoribosyl 1-pyrophosphate + hypoxanthine => diphosphate + inosine-5'-phosphate (EC 2.4.2.8; HYPOXANPRIBOSYLTRAN-RXN)
   enzyme: hypoxanthine phosphoribosyltransferase, encoded by LOC_Os05g08950.1 (LOC_OS05G08950.1)
3. L-aspartate + inosine-5'-phosphate + GTP => adenylo-succinate + phosphate + GDP (EC 6.3.4.4; ADENYLOSUCCINATE-SYNTHASE-RXN)
   enzyme: adenylosuccinate synthase, encoded by LOC_Os03g07840.1 (LOC_OS03G07840.1), LOC_Os03g49220.1 (LOC_OS03G49220.1), LOC_Os05g02820.1 (LOC_OS05G02820.1), LOC_Os04g50204.1 (LOC_OS04G50204.1), LOC_Os04g48010.1 (LOC_OS04G48010.1), LOC_Os04g17660.1 (LOC_OS04G17660.1), LOC_Os03g51900.1 (LOC_OS03G51900.1), LOC_Os03g02440.1 (LOC_OS03G02440.1), LOC_Os02g24270.1 (LOC_OS02G24270.1), LOC_Os02g01220.1 (LOC_OS02G01220.1)
   follows step 8
4. adenylo-succinate => fumarate + AMP (EC 4.3.2.2; AMPSYN-RXN)
   enzyme: adenylosuccinate lyase, putative, expressed, encoded by LOC_Os03g19930.1 (LOC_OS03G19930.1)
   enzyme: adenylosuccinate lyase, encoded by LOC_Os03g21950.1 (LOC_OS03G21950.1), LOC_Os03g19280.1 (LOC_OS03G19280.1)
5. AMP + diphosphate => 5-phosphoribosyl 1-pyrophosphate + adenine (EC 2.4.2.7; ADENPRIBOSYLTRAN-RXN)
   enzyme: orotate phosphoribosyltransferase, encoded by LOC_Os07g30150.1 (LOC_OS07G30150.1)
   enzyme: adenine phosphoribosyltransferase, encoded by LOC_Os04g42520.1 (LOC_OS04G42520.1), LOC_Os02g40010.1 (LOC_OS02G40010.1), LOC_Os05g38170.1 (LOC_OS05G38170.1), LOC_Os12g39860.1 (LOC_OS12G39860.1), LOC_Os12g40130.1 (LOC_OS12G40130.1)
6. ribose-1-phosphate + adenine => adenosine + phosphate (EC 2.4.2.-; ADENPHOSPHOR-RXN)
   no enzyme is linked to this step in the database
7. H2O + adenosine => ammonia + inosine (EC 3.5.4.4; ADENODEAMIN-RXN)
   enzyme: RNA binding protein, putative, expressed, encoded by LOC_Os04g58690.1 (LOC_OS04G58690.1)
   enzyme: adenosine deaminase, encoded by LOC_Os07g46630.1 (LOC_OS07G46630.1), LOC_Os05g28180.1 (LOC_OS05G28180.1)
8. inosine + ATP => inosine-5'-phosphate + ADP (EC 2.7.1.73; INOSINEKIN-RXN)
   no enzyme is linked to this step in the database
9. H2O + NAD+ + inosine-5'-phosphate => xanthosine-5-phosphate + NADH (EC 1.1.1.205; IMP-DEHYDROG-RXN)
   enzyme: IMP dehydrogenase, encoded by LOC_Os03g56800.1 (LOC_OS03G56800.1), LOC_Os12g07190.1 (LOC_OS12G07190.1), LOC_Os11g30350.1 (LOC_OS11G30350.1), LOC_Os11g06930.1 (LOC_OS11G06930.1), LOC_Os07g42440.1 (LOC_OS07G42440.1), LOC_Os01g73040.1 (LOC_OS01G73040.1), LOC_Os01g69900.1 (LOC_OS01G69900.1)
   follows step 2
10. phosphate + guanosine => ribose-1-phosphate + guanine (EC 2.4.2.15; GUANPHOSPHOR-RXN)
   no enzyme is linked to this step in the database
11. H2O + guanine => ammonia + xanthine (EC 3.5.4.3; GUANINE-DEAMINASE-RXN)
   no enzyme is linked to this step in the database
12. 5-phosphoribosyl 1-pyrophosphate + guanine => diphosphate + GMP (EC 2.4.2.8; GUANPRIBOSYLTRAN-RXN)
   enzyme: hypoxanthine phosphoribosyltransferase, encoded by LOC_Os05g08950.1 (LOC_OS05G08950.1)
   follows step 10
13. guanosine + ATP => GMP + ADP (EC 2.7.1.73; GUANOSINEKIN-RXN)
   no enzyme is linked to this step in the database

Genes (30): LOC_Os05g08950.1, LOC_Os03g07840.1, LOC_Os03g49220.1, LOC_Os05g02820.1, LOC_Os04g50204.1, LOC_Os04g48010.1, LOC_Os04g17660.1, LOC_Os03g51900.1, LOC_Os03g02440.1, LOC_Os02g24270.1, LOC_Os02g01220.1, LOC_Os03g19930.1, LOC_Os03g21950.1, LOC_Os03g19280.1, LOC_Os07g30150.1, LOC_Os04g42520.1, LOC_Os02g40010.1, LOC_Os05g38170.1, LOC_Os12g39860.1, LOC_Os12g40130.1, LOC_Os04g58690.1, LOC_Os07g46630.1, LOC_Os05g28180.1, LOC_Os03g56800.1, LOC_Os12g07190.1, LOC_Os11g30350.1, LOC_Os11g06930.1, LOC_Os07g42440.1, LOC_Os01g73040.1, LOC_Os01g69900.1

Identifier: P121-PWY
Synonyms: purine salvage
Pathway class: Purine Nucleotide Biosynthesis
Expected taxonomic range: Halobacteria
Evidence: computational
